Organism: Paenibacillus agri. Proteins placed by automatic annotation (unreviewed entries).

Sub-pathway: D-fructose 6-phosphate from N-acetylneuraminate
Step 5 of 5: glucosamine-6-phosphate deaminase (EC 3.5.99.6). Genes: nagB (HPT30_08270, A0A850ELF8)
  alpha-D-glucosamine 6-phosphate + H2O = beta-D-fructose 6-phosphate + NH4(+) [RHEA:12172]

Pathway: N-acetylneuraminate degradation (amino-sugar metabolism) in Paenibacillus agri.
